MapMan bin: Coenzyme metabolism > tetrahydrofolate metabolism > folyl-polyglutamate synthetase
Species: Phyllostachys edulis
Database: MapMan bin assignment (PLAZA 5.0)
Identifier: 7.5.6
Parent bin: Coenzyme metabolism > tetrahydrofolate metabolism

Genes assigned to this bin (4):
- PH02Gene14882
- PH02Gene49450
- PH02Gene00964
- PH02Gene22709
